Organism: Capsicum annuum
Source: MapMan bin assignment (PLAZA 5.0)

Genes assigned to this bin (12):
CAN.G1129.23 CAN.G1310.12 CAN.G166.4 CAN.G2174.2 CAN.G321.10 CAN.G321.8 CAN.G3532.1 CAN.G397.24 CAN.G424.30 CAN.G694.30 CAN.G856.7 CAN.G919.24

MapMan bin: Multi-process regulation > PEB protein-dependent signalling > regulatory protein (PEBP)
Identifier: 27.8.1
Parent bin: Multi-process regulation > PEB protein-dependent signalling
